Organism: Ewingella americana ATCC 33852. Proteins placed by automatic annotation (unreviewed entries).

Other members. Genes: arnT (GEAM_2072, A0A085GAK5)

Pathway: 4-amino-4-deoxy-beta-L-arabinose-lipid A biosynthesis (lipopolysaccharide metabolism) in Ewingella americana ATCC 33852.
